Organism: Echinococcus multilocularis. Proteins placed by automatic annotation (unreviewed entries).

Other members. Genes: EmuJ_000356600 (A0A068Y064), EmuJ_001184400 (A0A068Y0L0), EmuJ_000876500 (A0A068Y8N4), EmuJ_001049700 (A0A068YDX0)

Pathway: sphingolipid metabolism (lipid metabolism) in Echinococcus multilocularis.
